Ascorbate and aldarate metabolism - Alteromonas pelagimontana
KEGG pathway apel00053
Organism: Alteromonas pelagimontana (Prokaryotes > Bacteria > other Gammaproteobacteria > Alteromonas)
Genes are placed on KEGG's reference pathway by orthology. The organism may not use every step.
Class: Metabolism > Carbohydrate metabolism

[UDP-GlcA/GalA biosynthesis, UDP-Glc => UDP-GlcA => UDP-GalA (module M00999, complete in this genome)]
(1) UDP-glucose => UDP-glucuronate. UDP-glucose + H2O + 2 NAD+ <=> UDP-glucuronate + 2 NADH + 2 H+ (R00286, EC 1.1.1.22). Catalysed by UDPglucose 6-dehydrogenase: CA267_013790.
(2) UDP-glucuronate <=> UDP-D-galacturonate (R01385, EC 5.1.3.6). Catalysed by UDP-glucuronate 4-epimerase: CA267_015165.

[Further reactions]
beta-D-Glucuronoside => D-Glucuronate. H2O + beta-D-Glucuronoside <=> D-Glucuronate + Alcohol (R01478, EC 3.2.1.31). Catalysed by beta-glucuronidase: CA267_004915.
L-Ribulose 5-phosphate <=> D-Xylulose 5-phosphate (R05850, EC 5.1.3.4). Catalysed by L-ribulose-5-phosphate 4-epimerase: CA267_010835.
L-Galactose => L-Galactono-1,4-lactone. L-Galactose + NAD+ <=> L-Galactono-1,4-lactone + NADH + H+ (R07675, EC 1.1.1.122). Catalysed by D-threo-aldose 1-dehydrogenase: CA267_013315, CA267_016720.

[Compounds on the reference map, across all species]
Pyruvate; 2-Oxoglutarate; UDP-glucose; Ascorbate; GDP-mannose; myo-Inositol; UDP-glucuronate; D-Glucuronate; D-Arabinose; D-Xylulose 5-phosphate; L-Arabinose; D-Galacturonate; 2,5-Dioxopentanoate; L-Arabinonate; D-Tagaturonate; UDP-D-galacturonate; 3-Dehydro-L-gulonate; D-Arabinono-1,4-lactone; 5-Dehydro-4-deoxy-D-glucarate; 2-Dehydro-3-deoxy-L-arabinonate; L-Gulonate; D-Glucarate; D-Arabinonate; D-Galactarate; L-Gulono-1,4-lactone; Monodehydroascorbate; L-Ribulose 5-phosphate; L-Arabinono-1,4-lactone; L-Galactono-1,4-lactone; 2-Hydroxy-3-oxopropanoate; Threonate; L-Galactose; GDP-L-galactose; D-Glucuronolactone; beta-D-Glucuronoside; 3-Dehydro-L-threonate; L-xylo-Hexulonolactone; L-Xylulose 5-phosphate; 2-Dehydro-3-deoxy-D-xylonate; 2-Dehydro-3-deoxy-D-glucarate; 1-Phospho-alpha-D-galacturonate; (4R,5S)-4,5,6-Trihydroxy-2,3-dioxohexanoate; D-Glucuronate 1-phosphate; L-Xylonate; L-Lyxonate; Dehydroascorbate; Dehydro-D-arabinono-1,4-lactone; 3-Dehydro-L-gulonate 6-phosphate; L-Gulose; L-Gulose 1-phosphate; GDP-L-gulose; beta-L-Galactose 1-phosphate; L-Galactonate; L-Ascorbate 6-phosphate; D-Galactaro-1,5-lactone; D-Galactaro-1,4-lactone; L-Galactono-1,5-lactone

[Modules complete in this genome]
UDP-GlcA/GalA biosynthesis, UDP-Glc => UDP-GlcA => UDP-GalA (M00999)

[Related pathways]
Citrate cycle (TCA cycle); Pentose and glucuronate interconversions; Fructose and mannose metabolism; Amino sugar and nucleotide sugar metabolism; Glyoxylate and dicarboxylate metabolism
